Organism: Marchantia polymorpha

Inferred computationally, by protein orthology, from the curated rice pathway; names of forms and residue numbers follow that pathway's proteins.

Steps:

1. (-)-(4S)-limonene synthase
Reaction: GPP => (-)-limonene + PPi
Takes place in: plastid stroma
Catalysed by: Mp3g21260, (4S)-limonene synthase activity (EC 4.2.3.16)
Where:
  GPP = geranyl diphosphate
  (-)-limonene = (4S)-limonene

Participating genes (1): Mp3g21260

These steps make up the pathway: Oleoresin monoterpene volatiles biosynthesis
Plant Reactome R-MPO-1119593; GO: monoterpene biosynthetic process (GO:0043693)

Parent pathway: Secondary metabolism